Pathway: Tryptophan metabolism - Solibacillus silvestris StLB046
KEGG pathway siv00380
Organism: Solibacillus silvestris StLB046 (Prokaryotes > Bacteria > Bacilli > Solibacillus)
Derived from the reference map by orthology, which does not show that the pathway is active here.
Class: Metabolism > Amino acid metabolism

## Reactions
L-Tryptophan => L-Formylkynurenine. L-Tryptophan + Oxygen <=> L-Formylkynurenine (R00678, EC 1.13.11.11). Catalysed by tryptophan 2,3-dioxygenase: kynA (SSIL_1660).
L-Formylkynurenine => L-Kynurenine. L-Formylkynurenine + H2O <=> Formate + L-Kynurenine (R01959, EC 3.5.1.9). Catalysed by arylformamidase: SSIL_1662.
3-Hydroxy-L-kynurenine => 3-Hydroxyanthranilate. 3-Hydroxy-L-kynurenine + H2O <=> 3-Hydroxyanthranilate + L-Alanine (R02668, EC 3.7.1.3). Catalysed by kynureninase: kynU (SSIL_1659).
3-Hydroxyanthranilate => Cinnavalininate. 2 3-Hydroxyanthranilate + 4 Oxygen <=> Cinnavalininate + 2 Superoxide + 2 Hydrogen peroxide + 2 H+ (R02670, EC 1.11.1.6). Catalysed by catalase: katE (SSIL_0912), SSIL_2312, SSIL_2543, SSIL_3705.
Indole-3-acetaldehyde => Indole-3-acetate. Indole-3-acetaldehyde + NAD+ + H2O <=> Indole-3-acetate + NADH + H+ (R02678, EC 1.2.1.3). Catalysed by aldehyde dehydrogenase (NAD+): SSIL_1761, SSIL_1880, SSIL_2519, SSIL_3201.
L-Formylkynurenine => Formylanthranilate. L-Formylkynurenine + H2O <=> Formylanthranilate + L-Alanine (R03936, EC 3.7.1.3). Catalysed by kynureninase: kynU.
Formylanthranilate => Anthranilate. Formylanthranilate + H2O <=> Formate + Anthranilate (R00988, EC 3.5.1.9). Catalysed by arylformamidase: SSIL_1662.
L-Kynurenine => Anthranilate. L-Kynurenine + H2O <=> Anthranilate + L-Alanine (R00987, EC 3.7.1.3). Catalysed by kynureninase: kynU.
2-Oxoadipate => Glutaryl-CoA. 2-Oxoadipate + CoA + NAD+ <=> Glutaryl-CoA + CO2 + NADH + H+ (R01933, EC 1.2.1.-). Catalysed by dihydrolipoyl dehydrogenase: SSIL_1714, SSIL_2691, SSIL_3151; 2-oxoglutarate dehydrogenase E2 component (dihydrolipoamide succinyltransferase): SSIL_2107.
Acetoacetyl-CoA => Acetyl-CoA. 2 Acetyl-CoA <=> CoA + Acetoacetyl-CoA (R00238, EC 2.3.1.9). Catalysed by acetyl-CoA C-acetyltransferase: SSIL_1843, SSIL_2631, SSIL_2798, SSIL_3407.
5-Hydroxy-N-formylkynurenine => 5-Hydroxykynurenine. 5-Hydroxy-N-formylkynurenine + H2O <=> 5-Hydroxykynurenine + Formate (R04911, EC 3.5.1.9). Catalysed by arylformamidase: SSIL_1662.
5-Hydroxyindoleacetaldehyde => 5-Hydroxyindoleacetate. 5-Hydroxyindoleacetaldehyde + NAD+ + H2O <=> 5-Hydroxyindoleacetate + H+ + NADH (R04903, EC 1.2.1.3). Catalysed by aldehyde dehydrogenase (NAD+): SSIL_1761, SSIL_1880, SSIL_2519, SSIL_3201.
